One subsystem of EMBL GEMs Bradyrhizobium erythrophlei GAS478, a genome-scale metabolic model of Bradyrhizobium erythrophlei GAS478: 18 reactions and 21 genes.
The model file names no subsystems; reactions are grouped by the subsystem or pathway that their identifiers have in BiGG, VMH, KEGG or MetaCyc, so a group may be only a fragment of its pathway.

1. Adenosylhomocysteinase, EC 3.3.1.1
   S-Adenosyl-L-homocysteine + H2O <-> Adenosine + L-Homocysteine  (cytosol)
   Genes: WP_074274591.1

2. Methionine synthase, EC 2.1.1.13
   5-Methyltetrahydrofolate + L-Homocysteine -> H+ + L-Methionine + 5,6,7,8-Tetrahydrofolate  (cytosol)
   Genes: WP_074273044.1

3. Methionine adenosyltransferase, EC 2.5.1.6
   ATP + H2O + L-Methionine -> S-Adenosyl-L-methionine + Phosphate + Diphosphate  (cytosol)
   Genes: WP_074274590.1

4. Methionine g lyase, EC 4.4.1.11
   H2O + L-Methionine -> 2-Oxobutanoate + Ammonium + Methanethiol  (cytosol)
   Genes: WP_074276656.1

5. Methionine oxidation (spontaneous)
   Hydrogen peroxide + L-Methionine -> H2O + L-Methionine Sulfoxide  (cytosol)
   Genes: none (spontaneous)

6. L-methionine-S-oxide reductase, EC 1.8.4.14
   L-Methionine Sulfoxide + Reduced thioredoxin -> H2O + L-Methionine + Oxidized thioredoxin  (cytosol)
   Genes: WP_074279132.1 or WP_074280295.1 or (WP_074272047.1 and WP_074272440.1) or (WP_074272195.1 and WP_074272440.1)

7. Methionine oxidation 2 (spontaneous)
   Hydrogen peroxide + L-Methionine -> H2O + L-methionine-R-sulfoxide  (cytosol)
   Genes: none (spontaneous)

8. L-methionine-R-sulfoxide reductase, EC 1.8.4.14
   L-methionine-R-sulfoxide + Reduced thioredoxin -> H2O + L-Methionine + Oxidized thioredoxin  (cytosol)
   Genes: WP_074279132.1 or WP_074280186.1 or (WP_074272047.1 and WP_074280186.1) or (WP_074272195.1 and WP_074280186.1)

9. METS, EC 2.1.1.13
   5-Methyltetrahydrofolate + L-Homocysteine -> L-Methionine + 5,6,7,8-Tetrahydrofolate  (cytosol)
   Genes: WP_074273044.1

10. Homoserine O trans acetylase, EC 2.3.1.31
   Acetyl-CoA + L-Homoserine <-> Coenzyme A + O Acetyl L homoserine  (cytosol)
   Genes: WP_074271416.1 or WP_074273246.1 or WP_074280005.1 or WP_083641033.1 or (WP_074270972.1 and WP_074270973.1)

11. O acetylhomoserine  thiol  lyase, EC 2.5.1.49
   Hydrogen sulfide + O Acetyl L homoserine -> Acetate + H+ + L-Homocysteine  (cytosol)
   Genes: WP_074276441.1 or WP_074278256.1 or WP_074280005.1 or WP_074281537.1

12. Metb1, EC 2.5.1.48
   L-Cysteine + O Acetyl L homoserine -> Acetate + L-Cystathionine + H+  (cytosol)
   Genes: WP_074281537.1

13. Cystathionine g lyase, EC 4.4.1.1
   L-Cystathionine + H2O -> 2-Oxobutanoate + L-Cysteine + Ammonium  (cytosol)
   Genes: WP_074281537.1

14. O-succinylhomoserine lyase (L-cysteine), EC 2.5.1.48
   L-Cysteine + O-Succinyl-L-homoserine -> L-Cystathionine + H+ + Succinate  (cytosol)
   Genes: WP_074276441.1 or WP_074281537.1

15. Cystathionine b-lyase, EC 4.4.1.8
   L-Cystathionine + H2O -> L-Homocysteine + Ammonium + Pyruvate  (cytosol)
   Genes: WP_074276441.1 or WP_074277000.1

16. Homoserine O-succinyltransferase, EC 2.3.1.46
   L-Homoserine + Succinyl-CoA -> Coenzyme A + O-Succinyl-L-homoserine  (cytosol)
   Genes: WP_083641639.1

17. O-succinylhomoserine lyase (H2S), EC 2.5.1.48
   Hydrogen sulfide + O-Succinyl-L-homoserine -> H+ + L-Homocysteine + Succinate  (cytosol)
   Genes: WP_074280005.1 or WP_074281537.1

18. O succinylhomoserine lyase  elimination   reversible, EC 4.2.99.9
   H2O + O-Succinyl-L-homoserine -> 2-Oxobutanoate + H+ + Ammonium + Succinate  (cytosol)
   Genes: WP_074281537.1

Subsystem: Methionine Metabolism